adenosine ribonucleotides de novo biosynthesis

Organism: Oryza meridionalis
Source: OmeridionalisCyc enzyme list, placed on PMN pathways by enzyme name (computationally predicted pathway/genome database)

Steps:
1. L-aspartate + IMP + GTP => adenylosuccinate + phosphate + GDP + 2 H+ (EC 6.3.4.4; ADENYLOSUCCINATE-SYNTHASE-RXN)
   enzyme: adenylosuccinate synthetase, encoded by OMERI03G05230, OMERI03G26900
2. adenylosuccinate => AMP + fumarate (EC 4.3.2.2; AMPSYN-RXN)
   enzyme: adenylosuccinate lyase, encoded by OMERI03G13800
3. ATP + AMP <=> 2 ADP (EC 2.7.4.3; ADENYL-KIN-RXN)
   enzyme: adenylate kinase, encoded by OMERI11G09540, OMERI03G02280, OMERI12G04430, OMERI08G01020, OMERI08G01500, OMERI08G08300, OMERI04G24600

Genes (9): PURA, OMERI03G13800, OMERI11G09540, OMERI03G02280, OMERI12G04430, OMERI08G01020, OMERI08G01500, OMERI08G08300, OMERI04G24600

Identifier: PWY-7219
Pathway class: Purine Riboucleotide De Novo Biosynthesis
Part of: superpathway of purine nucleotides de novo biosynthesis I; superpathway of adenosine nucleotides de novo biosynthesis I
Linked pathways: IMP -> Inosine-5'-phosphate Biosynthesis; L-aspartate -> L-aspartate biosynthesis; ADP -> ATP biosynthesis -> adenosine deoxyribonucleotides de novo biosynthesis I
Evidence in the reference record: experimental

Summary (from the reference record of this pathway):
The first purine nucleotide that is synthesized de novo is IMP (IMP). IMP is converted to adenylo-succinate by the enzyme adenylosuccinate synthetase, and the later is converted to the first adenosine nucleotide, AMP (AMP), by the action of adenylosuccinate lyase. AMP is phosphorylated to ADP and subsequently to ATP. The first reaction is catalyzed by adenylate kinase. Reactions that convert ADP to ATP are numerous and found in multiple pathways, including fueling pathways such as anaerobic respiration, TCA-cycle based aerobic respiration, fermentation, and glycolysis. However, a major source for this conversion is the ATP synthase complex, which is membrane bound and utilizes the proton gradient across membranes to phosphorylate ADP. This is the reaction depicted in this pathway. ADP can also be converted to the deoxy form. In bacterial systems genetic studies indicate that the majority of de novo purine biosynthetic genes are unlinked but may act as a single unit of regulation controlled by the `purR' repressor protein [PMID 2404765].
